Clusters of the STRING functional association network
Organism: Staphylococcus lugdunensis

De novo IMP biosynthetic process: purD, purH, purN, purM, purF, purL, purQ, purS, purC, purK, purE
De novo IMP biosynthetic process: purD, purN, purM, purF, purQ
GMP biosynthetic process, and IMP dehydrogenase/GMP reductase: guaC, hpt, guaA, guaB, xpt
De novo UMP biosynthetic process, and Xanthine/uracil permease: ARJ28767.1, pyrE, pyrF, carB, carA, pyrC, pyrB, ARJ29981.1, pyrR, ARJ30719.1, ARJ30832.1
De novo UMP biosynthetic process: pyrE, pyrF, carB, carA, pyrC, pyrB
Riboflavin biosynthesis, and Folic acid biosynthetic process: ARJ30864.1, ribE, ribBA, ribH, folK, folB, ARJ30647.1, ARJ30830.1
Peptidoglycan biosynthesis, and Reproduction: ARJ28545.1, murA, murA-2, ARJ29271.1, ddl, murF, ARJ29279.1, ARJ29379.1, ARJ29380.1, ARJ29381.1, ARJ29382.1, mgt, murC, ARJ29497.1, ARJ29652.1, ARJ29744.1, murG, ARJ29987.1, ARJ29988.1, ARJ29989.1, sepF, ARJ29991.1, ARJ29992.1, ftsZ, ftsA, divIB, murD, mraY, ARJ30874.1, ftsL, rsmH, mraZ, murE, murB, ARJ30473.1, ARJ30654.1
Peptidoglycan biosynthesis, and Reproduction: ARJ28545.1, murA, murA-2, ARJ29271.1, ddl, murF, ARJ29279.1, mgt, murC, ARJ29497.1, ARJ29652.1, ARJ29744.1, ARJ29987.1, ARJ29988.1, ARJ29989.1, sepF, ARJ29991.1, ARJ29992.1, ftsZ, ftsA, divIB, murD, mraY, ARJ30874.1, ftsL, rsmH, mraZ, murE, murB, ARJ30473.1, ARJ30654.1
Peptidoglycan biosynthesis: ARJ28545.1, murA, murA-2, ARJ29271.1, ddl, murF, ARJ29279.1, mgt, murC, ARJ29497.1, ARJ29652.1, ARJ29744.1, murD, mraY, ARJ30874.1, murE, murB, ARJ30473.1
Peptidoglycan synthesis: murA, murA-2, murC, murD, mraY, murE, murB
Transglycosylase, and Penicillin-binding Protein dimerisation domain: mgt, ARJ29497.1, ARJ29652.1, ARJ29744.1, ARJ30874.1
Mixed, incl. Reproduction, and Thylakoid: ARJ29987.1, ARJ29988.1, ARJ29989.1, sepF, ARJ29991.1, ARJ29992.1, ftsZ, ftsA, divIB, ftsL, rsmH, mraZ, ARJ30654.1
Reproduction, and Regulation of response to stress: ARJ29989.1, sepF, ARJ29991.1, ARJ29992.1, ftsZ, ftsA
Septum formation initiator, and rRNA (cytosine) methyltransferase activity: divIB, ftsL, rsmH, mraZ, ARJ30654.1
Mixed, incl. Ferritin-like, and Glycosylation: ARJ29379.1, ARJ29380.1, ARJ29381.1, ARJ29382.1, murG
Mixed, incl. Phosphotyrosine protein phosphatase I, and RF-1 domain: prfA, prmC, ARJ29242.1, ARJ29243.1, ARJ29244.1, ARJ29390.1, ARJ29391.1, ARJ29392.1, ARJ30863.1, ARJ29393.1, ARJ29394.1
Mixed, incl. Phosphotyrosine protein phosphatase I, and RF-1 domain: prfA, prmC, ARJ29242.1, ARJ29243.1, ARJ29244.1, ARJ29392.1
Mixed, incl. Thioesterase domain, and Aminopeptidase: ARJ29390.1, ARJ29391.1, ARJ30863.1, ARJ29393.1, ARJ29394.1
Mixed, incl. Oxidoreductase activity, acting on a sulfur group of donors, disulfide as acceptor, and Pyrimidine metabolism: msrA, tdk, B6N84_06375, ARJ29630.1, ARJ29631.1, ARJ29632.1, ARJ29633.1, ybeY, ARJ29635.1, cdd, era, recO, ARJ29796.1, ARJ29798.1, ARJ29799.1, ARJ29800.1, msrB, msrA-2, ARJ29804.1, ARJ29805.1, thyA, ARJ29956.1, ARJ29957.1, uppP, tmk
Mixed, incl. Oxidoreductase activity, acting on a sulfur group of donors, disulfide as acceptor, and dTTP metabolic process: msrA, tdk, B6N84_06375, ARJ29798.1, ARJ29799.1, ARJ29800.1, msrB, msrA-2, ARJ29804.1, ARJ29805.1, thyA, ARJ29956.1, ARJ29957.1, tmk
Oxidoreductase activity, acting on a sulfur group of donors, disulfide as acceptor, and Peptidase M50: msrA, ARJ29798.1, ARJ29799.1, ARJ29800.1, msrB, msrA-2
Ribosome: rpsJ, rplC, rplD, rplW, rplB, rpsS, rplV, rpsC, rplP, rpmC, rpsQ, rplX, rplE, rpsN, rpsH, rplF, rplR, rpsE, rpmD, rplO, rpmJ, rpsM, rpsK, rplQ, rplM, rpsI, rpmE2, rpsD, rpmI, rplT, rplU, rpsT, rpsU, rpmG, ARJ29720.1, rpsN-2, rpmG-2, rpsO, tsf, rpsB, rplS, rpsP, rpmB, rpmF, raiA, tuf, fusA, rpsG, rpsL, rplL, rplJ, rplA, rplK, rplY, rpsR, rpsF, rpmH, rplI
dTTP metabolic process, and Dihydrofolate reductase-like domain superfamily: tdk, B6N84_06375, ARJ29805.1, thyA, tmk
Mixed, incl. Ribosome biogenesis, and Acid phosphatase homologues: ARJ29630.1, ARJ29631.1, ARJ29632.1, ARJ29633.1, ybeY, ARJ29635.1, cdd, era, recO, ARJ29796.1, uppP
Mixed, incl. K Homology domain, type 2, and Pyrimidine nucleoside metabolic process: ARJ29633.1, ybeY, cdd, era, recO
Ribosome: rpsJ, rplC, rplD, rplW, rplB, rpsS, rplV, rpsC, rplP, rpmC, rpsQ, rplX, rplE, rpsN, rpsH, rplF, rplR, rpsE, rpmD, rplO, rpmJ, rpsM, rpsK, rplQ, rplM, rpsI, rpmE2, rpsD, rpmI, rplT, rplU, rpsT, rpmG, rpsN-2, rpsO, rpsB, rplS, rpsP, rpmB, rpmF, fusA, rpsG, rpsL, rplL, rplJ, rplA, rplK, rplY, rpsR, rpsF, rpmH, rplI
Ribosome: rpsJ, rplC, rplB, rplV, rpsC, rplE, rpsN, rpsH, rpsE, rpmJ, rpsK, rplQ, rplM, rpsI, rpmE2, rpsD, rpmI, rplT, rplU, rpsT, rpmG, rpsN-2, rpsO, rpsB, rplS, rpsP, rpmB, rpmF, rpsL, rplY, rpsR, rpsF, rpmH
Mostly uncharacterized, incl. UspA, and Metalloexopeptidase activity: ARJ29383.1, ARJ29384.1, map, ARJ29386.1, ARJ29387.1, ARJ29388.1, ARJ29389.1, ARJ29520.1, ARJ29521.1, ARJ29522.1, ARJ29670.1
Mixed, incl. Metalloexopeptidase activity, and Histidine kinase: map, ARJ29386.1, ARJ29387.1, ARJ29388.1, ARJ29389.1
Ribosome: rpsJ, rplC, rplB, rplV, rpsC, rplE, rpsH, rpsE, rpmJ, rpsK, rplQ, rplM, rpsI, rpmE2, rpsD, rpmI, rplT, rplU, rpmG, rpsN-2, rpsO, rpsB, rplS, rpmB, rpmF, rpsL, rpmH
Ribosome: rplC, rplB, rplV, rpsC, rplE, rpmJ, rpsK, rplQ, rplM, rpsI, rpmE2, rpsD, rpmI, rplT, rplU, rpmG, rpsO, rplS, rpmB, rpmF, rpsL, rpmH
Mostly uncharacterized, incl. RNA capping, and Peptidase U32: ARJ29588.1, mnmA, ARJ29591.1, recD2, alaS, ARJ29594.1, ruvX, ARJ29596.1, ARJ29597.1, ARJ29598.1, ARJ29599.1, greA, ARJ29602.1, ARJ29603.1, pxpA, ARJ29607.1, ARJ29609.1, ARJ29610.1, ARJ29612.1, nadD, ARJ29614.1, ARJ29616.1, ARJ30811.1, ARJ30812.1, ARJ30813.1, ARJ30814.1
Mostly uncharacterized, incl. RNA capping, and Peptidase U32: ARJ29588.1, mnmA, recD2, alaS, ARJ29594.1, ruvX, ARJ29596.1, ARJ29597.1, ARJ29598.1, ARJ29599.1, greA, ARJ29602.1, ARJ29603.1, pxpA, ARJ29607.1, ARJ29609.1, ARJ29610.1, ARJ29612.1, nadD, ARJ29614.1, ARJ29616.1
Mixed, incl. Peptidase U32, and NAD biosynthetic process: ARJ29597.1, ARJ29598.1, ARJ29599.1, greA, ARJ29602.1, ARJ29603.1, pxpA, ARJ29607.1, ARJ29609.1, ARJ29610.1, ARJ29612.1, nadD, ARJ29614.1, ARJ29616.1
Mixed, incl. Peptidase U32, and Cyclophilin-like domain superfamily: ARJ29597.1, ARJ29598.1, ARJ29599.1, greA, ARJ29602.1, ARJ29603.1, pxpA, ARJ29607.1
NAD biosynthetic process, and RNA capping: ARJ29609.1, ARJ29610.1, ARJ29612.1, nadD, ARJ29614.1
Mixed, incl. RNA capping, and tRNA methyl transferase HUP domain: ARJ29588.1, mnmA, recD2, alaS, ARJ29594.1, ruvX, ARJ29596.1
